Riboflavin biosynthesis in Chitinophaga polysaccharea

Class: Cofactor biosynthesis. Proteins placed by automatic annotation (unreviewed entries).

Sub-pathway: 2-hydroxy-3-oxobutyl phosphate from D-ribulose 5-phosphate
Step 1 of 1: 3,4-dihydroxy-2-butanone-4-phosphate synthase (EC 4.1.99.12); GTP cyclohydrolase II (EC 3.5.4.25). Genes: ribBA (FHW36_10334, A0A561PSY1)
  D-ribulose 5-phosphate = (2S)-2-hydroxy-3-oxobutyl phosphate + formate + H(+) [RHEA:18457]
  GTP + 4 H2O = 2,5-diamino-6-hydroxy-4-(5-phosphoribosylamino)-pyrimidine + formate + 2 phosphate + 3 H(+) [RHEA:23704]

Sub-pathway: 5-amino-6-(D-ribitylamino)uracil from GTP
Step 2 of 4: diaminohydroxyphosphoribosylaminopyrimidine deaminase (EC 3.5.4.26); 5-amino-6-(5-phosphoribosylamino)uracil reductase (EC 1.1.1.193). Genes: FHW36_10718 (A0A561PG51)
  2,5-diamino-6-hydroxy-4-(5-phosphoribosylamino)-pyrimidine + H2O + H(+) = 5-amino-6-(5-phospho-D-ribosylamino)uracil + NH4(+) [RHEA:21868]
  5-amino-6-(5-phospho-D-ribitylamino)uracil + NADP(+) = 5-amino-6-(5-phospho-D-ribosylamino)uracil + NADPH + H(+) [RHEA:17845]

Sub-pathway: riboflavin from 2-hydroxy-3-oxobutyl phosphate and 5-amino-6-(D-ribitylamino)uracil
Step 1 of 2: 6,7-dimethyl-8-ribityllumazine synthase (EC 2.5.1.78). Genes: ribH (FHW36_102387, A0A561PX03)
  (2S)-2-hydroxy-3-oxobutyl phosphate + 5-amino-6-(D-ribitylamino)uracil = 6,7-dimethyl-8-(1-D-ribityl)lumazine + phosphate + 2 H2O + H(+) [RHEA:26152]
